RNA processing > organelle machinery > RNA modification > C-to-U RNA editing > PPR-type RNA editing factor activities > RNA editing factor (MEF12)
Solanum tuberosum, MapMan bin assignment (PLAZA 5.0)

Identifier: 16.11.3.3.4.10
Parent bin: RNA processing > organelle machinery > RNA modification > C-to-U RNA editing > PPR-type RNA editing factor activities

Genes assigned to this bin (1):
- LOC102595255 (pentatricopeptide repeat-containing protein At3g09040, mitochondrial)
